Multi-process regulation > Programmed Cell Death (PCD) system > CPR5-CKI signalling pathway > cyclin-dependent kinase inhibitor (SIM)
Solanum tuberosum, MapMan bin assignment (PLAZA 5.0)

Identifier: 27.2.9.2
Parent bin: Multi-process regulation > Programmed Cell Death (PCD) system > CPR5-CKI signalling pathway

Genes assigned to this bin (2):
- LOC102600009 (cyclin-dependent protein kinase inhibitor SMR1)
- PGSC0003DMG400027330
